Organism: Palleronia caenipelagi. Proteins placed by automatic annotation (unreviewed entries).

Member: thymidylate synthase (FAD) (EC 2.1.1.148). Genes: thyX (FEV53_02525, A0A547Q9N2)
  dUMP + (6R)-5,10-methylene-5,6,7,8-tetrahydrofolate + NADPH + H(+) = dTMP + (6S)-5,6,7,8-tetrahydrofolate + NADP(+) [RHEA:29043]

Pathway: dTTP biosynthesis (pyrimidine metabolism) in Palleronia caenipelagi.
